One subsystem of EMBL GEMs Streptomyces guanduensis CGMCC 4 2022, a genome-scale metabolic model of Streptomyces guanduensis CGMCC 4 2022: 4 reactions and 4 genes.
The model file names no subsystems; reactions are grouped by the subsystem or pathway that their identifiers have in BiGG, VMH, KEGG or MetaCyc, so a group may be only a fragment of its pathway.

- O2 + 3-4-Dihydroxyphenylacetate => H+ + 2-Hydroxy-5-carboxymethylmuconate-Semialdehyde in the cytosol. 3 4 dihydroxyphenylacetate 2 3 dioxygenase (EC 1.13.11.15), no gene assigned.
- H2O + Nicotinamide adenine dinucleotide + 2-Hydroxy-5-carboxymethylmuconate-Semialdehyde => 2 H+ + Nicotinamide adenine dinucleotide - reduced + 5-Carboxymethyl-2-hydroxymuconate in the cytosol. 4 carboxy 2 hydroxymuconate 6 semialdehyde dehydrogenase (EC 1.2.1.60), encoded by WP_093783677.1.
- 5-Carboxymethyl-2-hydroxymuconate => 5-Carboxy-2-oxohept-3-enedioate in the cytosol. 5 carboxymethyl 2 hydroxymuconate delta isomerase (EC 5.3.3.10), encoded by WP_093784457.1.
- H+ + 5-Carboxy-2-oxohept-3-enedioate => CO2 + 2-Hydroxyhepta-2-4-dienedioate in the cytosol. 5 carboxy 2 oxohept 3 enedioate decarboxylation, encoded by WP_093782760.1 or WP_093785299.1.

Subsystem: 4 hydroxyphenylacetate catabolism